Ligand: PGRP-SC2
Organism: Drosophila melanogaster
Protein name: Peptidoglycan-recognition protein SC2

Receptors in cell-cell communication lists:
1. CG15760: listed by FlyPhoneDB2; other; low rank; prediction
2. CG17593: listed by FlyPhoneDB2; other; moderate rank; prediction
3. CG31787: listed by FlyPhoneDB2; other; low rank; prediction
4. Cals (Calsyntenin-1): listed by FlyPhoneDB2; other; low rank; prediction
5. Nrk (Tyrosine-protein kinase transmembrane receptor Ror2): listed by FlyPhoneDB2; other; low rank; prediction
6. PlexB (Plexin-B): listed by FlyPhoneDB2; other; low rank; prediction
7. Sdc (Syndecan): listed by FlyPhoneDB2; other; moderate rank; prediction
8. Stim (Stromal interaction molecule homolog): listed by FlyPhoneDB2; other; moderate rank; prediction
9. Syb (Synaptobrevin): listed by FlyPhoneDB2; other; low rank; prediction
10. flz (Serine protease filzig): listed by FlyPhoneDB2; other; moderate rank; prediction
11. ihog (Interference hedgehog): listed by FlyPhoneDB2; other; low rank; prediction